Glycogen biosynthesis in Pseudobutyrivibrio ruminis

Class: Glycan biosynthesis. Proteins placed by automatic annotation (unreviewed entries).

Member: glucose-1-phosphate adenylyltransferase (EC 2.7.7.27). Genes: glgC (SAMN02910377_00213, A0A1H7F703), glgC (SAMN02910377_00784, A0A1H7GZG1), glgC (CSX00_01800, A0A2G3EDF0)
  alpha-D-glucose 1-phosphate + ATP + H(+) = ADP-alpha-D-glucose + diphosphate [RHEA:12120]
Member: starch synthase (EC 2.4.1.21). Genes: glgA (SAMN02910377_01387, A0A1H7IL14), glgA (CSX00_00705, A0A2G3EDP3)
  [(1->4)-alpha-D-glucosyl](n) + ADP-alpha-D-glucose = [(1->4)-alpha-D-glucosyl](n+1) + ADP + H(+) [RHEA:18189]
Other members. Genes: glgB (SAMN02910377_01698, A0A1H7JKE5), glgB (CSX00_04965, A0A2G3EB95)
